EMBL GEMs Photobacterium sanctipauli A 394: Tyrosine metabolism
Organism: Photobacterium sanctipauli A 394
6 reactions and 4 genes.
The model file names no subsystems; reactions are grouped by the subsystem or pathway that their identifiers have in BiGG, VMH, KEGG or MetaCyc, so a group may be only a fragment of its pathway.

reaction | equation | compartment | EC | gene rule | PMID
34HPPOR: 4 Hydroxyphenylpyruvateoxygen oxidoreductase | 3-(4-Hydroxyphenyl)pyruvate + O2 -> CO2 + Homogentisate | cytosol | 1.13.11.27 | WP_036822548.1 | -
HGNTOR: Homogentisateoxygen 1 2 oxidoreductase  decyclizing | O2 + Homogentisate -> H+ + 4 Maleylacetoacetate | cytosol | 1.13.11.5 | - | -
MACACI: Maleylacetoacetate isomerase | 4 Maleylacetoacetate -> 4 Fumarylacetoacetate | cytosol | 5.2.1.2 | WP_036831413.1 | -
FUMAC: Fumarylacetoacetase | H2O + 4 Fumarylacetoacetate -> Acetoacetate + Fumarate + H+ | cytosol | 3.7.1.2 | - | -
HHDDI: 2-hydroxyhepta-2,4-diene-1,7-dioate isomerase | 2-Hydroxyhepta-2-4-dienedioate <-> 2-Oxohept-3-ene-1,7-dioate | cytosol | - | WP_036816228.1 | -
OHEDH: 2-oxo-hept-3-ene-1,7-dioate hydratase | H2O + 2-Oxohept-3-ene-1,7-dioate -> 2,4-Dihydroxyhept-2-enedioate | cytosol | 4.2.1.- | WP_036817908.1 | -

Genes: WP_036822548.1, WP_036816228.1, WP_036831413.1, WP_036817908.1